Protein biosynthesis > aminoacyl-tRNA synthetase activities > glutamate-tRNA ligase
Populus trichocarpa, MapMan bin assignment (PLAZA 5.0)

Identifier: 17.2.7
Parent bin: Protein biosynthesis > aminoacyl-tRNA synthetase activities

Genes assigned to this bin (3):
- LOC7464757 (glutamate--tRNA ligase, cytoplasmic)
- LOC7463354 (glutamate--tRNA ligase, chloroplastic/mitochondrial)
- LOC18098472 (glutamate--tRNA ligase, cytoplasmic)
